A KEGG organism pathway
Organism: Gordonia rubripertincta (Prokaryotes > Bacteria > Actinomycetota > Gordonia)
The steps and any description are KEGG's general ones. This genome's genes are matched to them by orthology.

Reactions:
  L-Alanine <=> D-Alanine (R00401, EC 5.1.1.1). Catalysed by alanine racemase: alr (GCWB2_08435).
  D-Alanine => D-Alanyl-D-alanine. ATP + 2 D-Alanine <=> ADP + Orthophosphate + D-Alanyl-D-alanine (R01150, EC 6.3.2.4). Catalysed by D-alanine-D-alanine ligase: ddl (GCWB2_01480).
  D-Glutamine => D-Glutamate. D-Glutamine + H2O <=> D-Glutamate + Ammonia (R01579, EC 3.5.1.2). Catalysed by glutaminase: glsA1 (GCWB2_05445), glsA2 (GCWB2_09495); phosphoribosylformylglycinamidine synthase subunit PurQ / glutaminase: purQ (GCWB2_03900).
  D-Glutamate => UDP-N-acetylmuramoyl-L-alanyl-D-glutamate. ATP + UDP-N-acetylmuramoyl-L-alanine + D-Glutamate <=> ADP + Orthophosphate + UDP-N-acetylmuramoyl-L-alanyl-D-glutamate (R02783, EC 6.3.2.9). Catalysed by UDP-N-acetylmuramoylalanine--D-glutamate ligase: murD (GCWB2_15650).
  N-Acetyl-D-glutamate <=> N-Acetyl-L-glutamate (R13097, EC 5.1.1.25). Catalysed by L-Ala-D/L-Glu epimerase / N-acetyl-D-glutamate racemase: ykfB2 (GCWB2_20655).
  L-Glutamate <=> D-Glutamate (R00260, EC 5.1.1.3). Catalysed by glutamate racemase: murI (GCWB2_09595).
  LL-2,6-Diaminoheptanedioate <=> meso-2,6-Diaminoheptanedioate (R02735, EC 5.1.1.7). Catalysed by diaminopimelate epimerase: dapF (GCWB2_14255).
  meso-2,6-Diaminoheptanedioate => L-Lysine. meso-2,6-Diaminoheptanedioate <=> L-Lysine + CO2 (R00451, EC 4.1.1.20). Catalysed by diaminopimelate decarboxylase: lysA (GCWB2_09320).

Name of this pathway: D-Amino acid metabolism - Gordonia rubripertincta
KEGG pathway gru00470
Class: Metabolism > Metabolism of other amino acids
